# Sned1
Organism: Rattus norvegicus (translated from human by orthology)
Evidence: text mining, prediction, high-throughput screens or automatic expansion of pathway diagrams; not curated as such by hand
Identifier: Q5ZQU0
Protein name: Sushi, nidogen and EGF-like domain-containing protein 1

Text-mined or predicted regulation:
1. Transcription factors without a cited paper, each regulates transcription of Sned1: A0A8I5ZMQ8, A6IHU9, Egr1, Esr1, Foxa1, Foxp1, Gata3, Hnf4a, Tfap2c [PAZAR, DoRothEA confidence D]; Hsf1 [JASPAR, ReMap, DoRothEA confidence C]; Nr2f1 [ReMap, DoRothEA confidence D]